2529382.3 (emmamglass/ProbioticsAndWomensHealth): Vitamin B6 metabolism
Organism: Enterobacter quasihormaechei
15 reactions and 17 genes.
The model file names no subsystems; reactions are grouped by the subsystem or pathway that their identifiers have in BiGG, VMH, KEGG or MetaCyc, so a group may be only a fragment of its pathway.
Gene identifiers with a prefix, such as chyo:CHH_0674, appear to be sequence matches in KEGG and can belong to other species.

reaction | equation | compartment | EC | gene rule | PMID
rxn03446_c: O-Phospho-4-hydroxy-L-threonine phospho-lyase (adding water) | 4-(Phosphonooxy)-threonine + H2O -> 4-Hydroxy-L-threonine + Phosphate | cytosol | 4.2.3.1 | chyo:CHH_0674 or echg:FY206_03945 | -
rxn01252_c: Pyridoxine:oxygen oxidoreductase (deaminating) | Pyridoxol + O2 -> Pyridoxal + H2O2 | cytosol | 1.1.3.12, 1.4.3.5 | ecle:ECNIH2_10265 | -
rxn38691_c: Rxnbwi-11.D | ATP + Pyridoxal <-> ADP + Pyridoxal phosphate + H+ | cytosol | 2.7.1.35 | rsk:RSKD131_0231 or ecli:ECNIH5_09435 or ecli:ECNIH5_15405 | -
rxn38275_c: PYRIDOXINE-4-DEHYDROGENASE-RXN | NADP + Pyridoxol <-> NADPH + H+ + Pyridoxal | cytosol | 1.1.1.65 | pcay:FRD00_18030 or dsl:Dacsa_2944 or bur:Bcep18194_B2855 or ecle:ECNIH2_10495 | -
rxn01251_c: Pyridoxamine:oxygen oxidoreductase (deaminating) | PM + H2O + O2 -> NH3 + H2O2 + Pyridoxal | cytosol | 1.4.3.5 | ecle:ECNIH2_10265 | -
rxn38692_c: 2.7.1.35 (Plastidal) | ATP + Pyridoxol <-> ADP + H+ + Pyridoxine phosphate | cytosol | 2.7.1.-, 2.7.1.35 | rsk:RSKD131_0231 or ecli:ECNIH5_09435 or ecli:ECNIH5_15405 | -
rxn38693_c: 1.4.3.5 (Plastidal) | Pyridoxine phosphate + O2 -> Pyridoxal phosphate + H2O2 | cytosol | 1.4.3.5 | ecle:ECNIH2_10265 | -
rxn38694_c: 2.7.1.35 (Plastidal) | ATP + PM <-> ADP + H+ + Pyridoxamine phosphate | cytosol | 2.7.1.35 | rsk:RSKD131_0231 or ecli:ECNIH5_09435 or ecli:ECNIH5_15405 | -
rxn31960_c: 1.4.3.5 (Plastidal) | Pyridoxamine phosphate + H2O + O2 -> NH3 + Pyridoxal phosphate + H2O2 | cytosol | 1.4.3.5 | ecle:ECNIH2_10265 | -
rxn03951_c: NAD-dependent threonine 4-phosphate dehydrogenase | NAD + 4-(Phosphonooxy)-threonine <-> 2-Amino-3-oxo-4-phosphonooxybutyrate + NADH + H+ | cytosol | 1.1.1.262 | rhj:HZY79_12550 or eclo:ENC_45670 | -
rxn05116_c: rxn05116 | H+ + 2-Amino-3-oxo-4-phosphonooxybutyrate -> 3-Amino-2-oxopropyl phosphate + CO2 | cytosol | - | rhj:HZY79_12550 or eclo:ENC_45670 | -
rxn04070_c: pyridoxine 5'-phosphate synthase | 1-deoxy-D-xylulose5-phosphate + 3-Amino-2-oxopropyl phosphate -> 2 H2O + Phosphate + H+ + Pyridoxine phosphate | cytosol | 2.6.99.2 | ctt:CtCNB1_0984 or eclz:LI64_15885 | -
rxn01331_c: D-erythrose 4-phosphate:NAD+ oxidoreductase | H2O + NAD + D-Erythrose4-phosphate <-> 4-Phosphoerythronate + NADH + 2 H+ | cytosol | 1.2.1.72 | eclx:LI66_18620 | -
rxn02939_c: 4-phospho-D-erythronate:NAD+ 2-oxidoreductase | NAD + 4-Phosphoerythronate <-> 2-Oxo-3-hydroxy-4-phosphobutanoate + NADH + H+ | cytosol | 1.1.1.290 | ecli:ECNIH5_15140 | -
rxn03445_c: O-Phospho-4-hydroxy-L-threonine:2-oxoglutarate aminotransferase | 4-(Phosphonooxy)-threonine + 2-Oxoglutarate <-> L-Glutamate + 2-Oxo-3-hydroxy-4-phosphobutanoate | cytosol | 2.6.1.52 | ebg:FAI37_21975 | -

Genes: chyo:CHH_0674, echg:FY206_03945, ecle:ECNIH2_10265, rsk:RSKD131_0231, ecli:ECNIH5_09435, ecli:ECNIH5_15405, rhj:HZY79_12550, eclo:ENC_45670, pcay:FRD00_18030, dsl:Dacsa_2944, bur:Bcep18194_B2855, ecle:ECNIH2_10495, eclx:LI66_18620, ctt:CtCNB1_0984, eclz:LI64_15885, ecli:ECNIH5_15140, ebg:FAI37_21975